A KEGG organism pathway
Organism: Ovis canadensis (bighorn sheep) (Eukaryotes > Animals > Mammals > Artiodactyla)
Genes are placed on KEGG's reference pathway by orthology. The organism may not use every step.
Only part of this genome's gene assignments is listed here.

Interactions and regulation (reference wiring, genes placed by orthology):
- TNF activates TNFRSF1A.
- TNFRSF1A activates TRADD.
- TNFRSF1A dissociates from BAG4.
- TRAF2/TRAF5 activates MAP3K7, MAP3K14 and BIRC2/BIRC3.
- BIRC2/BIRC3 ubiquitinates RIPK1.
- RIPK1 activates IKBKG.
- MAP3K7 phosphorylates MAP2K4/MAP2K7/138435546 [MAP2K4], MAP2K3 and IKBKB.
- MAP2K3 phosphorylates MAPK13/MAPK11/MAPK12.
- MAPK13/MAPK11/MAPK12 activates CEBPB.
- MAPK13/MAPK11/MAPK12 acts indirectly on RPS6KA4.
- RPS6KA4 activates CREB1 group (CREB1, CREB3L4, CREB3L1, CREB3, CREB3L2, CREB3L3, ATF4, CREB5, ATF6B, 138445340 [ATF4]).
- MAP2K4/MAP2K7/138435546 [MAP2K4] phosphorylates MAPK8/MAPK9/MAPK10.
- MAPK8/MAPK9/MAPK10 acts indirectly on JUN/FOS.
- IKBKB phosphorylates NFKBIA.
- NFKBIA dissociates from RELA/NFKB1.
- RELA/NFKB1 induces expression of CFLAR.
- CFLAR inhibits CASP8.
- CASP8 activates CASP7 and CASP3.
- MAP3K14 phosphorylates CHUK.
- MAP3K5 activates MAP2K4/MAP2K7/138435546 [MAP2K4].
- MAP2K1 phosphorylates MAPK1/MAPK3.
- MAPK1/MAPK3 acts indirectly on RPS6KA4.
- RIPK1 binds RIPK3.
- RIPK3 phosphorylates MLKL.
- MLKL activates PGAM5.
- RIPK1 activates FADD by phosphorylation.
- FADD activates CASP8.
- TNF activates TNFRSF1B.
- TNFRSF1B activates TRAF2 and DAB2IP.
- TRAF2 activates PIK3CD group (PIK3CD, PIK3CA, PIK3CB, PIK3R1, PIK3R2, PIK3R3), MAP3K14 and BIRC2/BIRC3.
- MAP3K14 phosphorylates IKBKG/IKBKB/CHUK.
- IKBKG/IKBKB/CHUK phosphorylates NFKBIA.
- PIK3CD group acts indirectly on AKT3/AKT2/AKT1 (phosphorylation).
- BIRC2/BIRC3 activates RIPK1.
- RIPK1 activates MAP2K3.
- DAB2IP acts indirectly on MAPK8/MAPK9/MAPK10.
- MAPK8/MAPK9/MAPK10 phosphorylates JUN.

Genes:
- PIK3CD (138416502): phosphatidylinositol-4,5-bisphosphate 3-kinase catalytic subunit alpha/beta/delta [K00922; EC 2.7.1.153]
- PIK3CA (138423491): phosphatidylinositol-4,5-bisphosphate 3-kinase catalytic subunit alpha/beta/delta [K00922; EC 2.7.1.153]
- PIK3CB (138425832): phosphatidylinositol-4,5-bisphosphate 3-kinase catalytic subunit alpha/beta/delta [K00922; EC 2.7.1.153]
- 138421070: matrix metalloproteinase-3 (stromelysin 1, progelatinase) [K01394; EC 3.4.24.17]
- CASP3 (138431063): caspase 3 [K02187; EC 3.4.22.56]
- FADD (138427215): FAS-associated death domain protein [K02373]
- NFKB1 (138442363): nuclear factor NF-kappa-B p105 subunit [K02580]
- PIK3R1 (138421834): phosphoinositide-3-kinase regulatory subunit alpha/beta/delta [K02649]
- PIK3R2 (138440105): phosphoinositide-3-kinase regulatory subunit alpha/beta/delta [K02649]
- PIK3R3 (138440360): phosphoinositide-3-kinase regulatory subunit alpha/beta/delta [K02649]
- RIPK1 (138425277): receptor-interacting serine/threonine-protein kinase 1 [K02861; EC 2.7.11.1]
- TNF (138425411): tumor necrosis factor superfamily, member 2 [K03156]
- TNFRSF1A (138437883): tumor necrosis factor receptor superfamily member 1A [K03158]
- TRADD (138418609): tumor necrosis factor receptor type 1-associated DEATH domain protein [K03171]
- TRAF1 (138432512): TNF receptor-associated factor 1 [K03172]
- TRAF2 (138435304): TNF receptor-associated factor 2 [K03173; EC 2.3.2.27]
- TRAF3 (138423669): TNF receptor-associated factor 3 [K03174]
- MAP2K1 (138444295): mitogen-activated protein kinase kinase 1 [K04368; EC 2.7.12.2]
- MAPK1 (138422868): mitogen-activated protein kinase 1/3 [K04371; EC 2.7.11.24]
- MAPK3 (138428981): mitogen-activated protein kinase 1/3 [K04371; EC 2.7.11.24]
- ATF4 (138437921): cyclic AMP-dependent transcription factor ATF-4 [K04374]
- 138445340: cyclic AMP-dependent transcription factor ATF-4 [K04374]
- FOS (138443198): proto-oncogene protein c-fos [K04379]
- FAS (138427847): tumor necrosis factor receptor superfamily member 6 [K04390]
- CASP7 (138427710): caspase 7 [K04397; EC 3.4.22.60]
- CASP8 (138434119): caspase 8 [K04398; EC 3.4.22.61]
- TAB1 (138436117): TAK1-binding protein 1 [K04403]
- TAB2 (138444933): TAK1-binding protein 2 [K04404]
- MAP3K5 (138444875): mitogen-activated protein kinase kinase kinase 5 [K04426; EC 2.7.11.25]
- MAP3K7 (138444800): mitogen-activated protein kinase kinase kinase 7 [K04427; EC 2.7.11.25]
- 138435546: mitogen-activated protein kinase kinase 4 [K04430; EC 2.7.12.2]
- MAP2K4 (138447528): mitogen-activated protein kinase kinase 4 [K04430; EC 2.7.12.2]
- MAP2K7 (138440220): mitogen-activated protein kinase kinase 7 [K04431; EC 2.7.12.2]
- MAP2K3 (138415043): mitogen-activated protein kinase kinase 3 [K04432; EC 2.7.12.2]
- MAPK8 (138430308): mitogen-activated protein kinase 8/9/10 (c-Jun N-terminal kinase) [K04440; EC 2.7.11.24]
- MAPK9 (138440071): mitogen-activated protein kinase 8/9/10 (c-Jun N-terminal kinase) [K04440; EC 2.7.11.24]
- MAPK10 (138442181): mitogen-activated protein kinase 8/9/10 (c-Jun N-terminal kinase) [K04440; EC 2.7.11.24]
- MAPK13 (138425840): p38 MAP kinase [K04441; EC 2.7.11.24]
- MAPK11 (138436199): p38 MAP kinase [K04441; EC 2.7.11.24]
- MAPK12 (138436200): p38 MAP kinase [K04441; EC 2.7.11.24]
- JUN (138441758): transcription factor AP-1 [K04448]
- AKT3 (138416431): RAC serine/threonine-protein kinase [K04456; EC 2.7.11.1]
- AKT2 (138418135): RAC serine/threonine-protein kinase [K04456; EC 2.7.11.1]
- AKT1 (138423522): RAC serine/threonine-protein kinase [K04456; EC 2.7.11.1]
- MAP3K14 (138415279): mitogen-activated protein kinase kinase kinase 14 [K04466; EC 2.7.11.25]
- CHUK (138427568): inhibitor of nuclear factor kappa-B kinase subunit alpha [K04467; EC 2.7.11.10]
- IL1B (138435556): interleukin 1 beta [K04519]
- SOCS3 (138415360): suppressor of cytokine signaling 3 [K04696]
- CFLAR (138434118): CASP8 and FADD-like apoptosis regulator [K04724]
- XIAP (138930474): E3 ubiquitin-protein ligase XIAP [K04725; EC 2.3.2.27]
- NFKBIA (138423145): NF-kappa-B inhibitor alpha [K04734]
- RELA (138427043): transcription factor p65 [K04735]
- TNFRSF1B (138416043): tumor necrosis factor receptor superfamily member 1B [K05141]
- IL6 (138439207): interleukin 6 [K05405]
- 138432671: interferon beta-2-like [K05415]
- 138432675: interferon beta-2-like [K05415]
- 138434580: interferon beta-2 [K05415]
- LIF (138422314): leukemia inhibitory factor [K05419]
- CSF2 (138441744): granulocyte-macrophage colony-stimulating factor [K05427]
- IL15 (138422202): interleukin 15 [K05433]
- VEGFC (138430964): vascular endothelial growth factor C/D [K05449]
- VEGFD (138930905): vascular endothelial growth factor C/D [K05449]
- CSF1 (138432269): macrophage colony-stimulating factor 1 [K05453]
- 138442625: C-X-C motif chemokine 5/6 [K05506]
- CX3CL1 (138419787): C-X3-C motif chemokine 1 [K05508]
- CREB1 (138434151): cyclic AMP-responsive element-binding protein 1 [K05870]
- JAG1 (138417281): jagged-1 [K06052]
- ADAM17 (138436652): disintegrin and metalloproteinase domain-containing protein 17 [K06059; EC 3.4.24.86]
- 138440178: intercellular adhesion molecule 1 [K06490]
- SELE (138416453): selectin, endothelial cell [K06494]
- IKBKB (138430744): inhibitor of nuclear factor kappa-B kinase subunit beta [K07209; EC 2.7.11.10]
- IKBKG (138930348): inhibitor of nuclear factor kappa-B kinase subunit gamma [K07210]
- MMP14 (138443421): matrix metalloproteinase-14 (membrane-inserted) [K07763; EC 3.4.24.80]
- CYLD (138419773): ubiquitin carboxyl-terminal hydrolase CYLD [K08601; EC 3.4.19.12]
- RIPK3 (138443378): receptor-interacting serine/threonine-protein kinase 3 [K08847; EC 2.7.11.1]
- MLKL (138418351): mixed lineage kinase domain-like [K08849; EC 2.7.11.1]
- JUNB (138440869): transcription factor jun-B [K09028]
- CREB5 (138438823): cyclic AMP-responsive element-binding protein 5 [K09047]
- CREB3L4 (138415003): cyclic AMP-responsive element-binding protein 3 [K09048]
- CREB3L1 (138420682): cyclic AMP-responsive element-binding protein 3 [K09048]
- CREB3 (138433482): cyclic AMP-responsive element-binding protein 3 [K09048]
- CREB3L2 (138439539): cyclic AMP-responsive element-binding protein 3 [K09048]
- CREB3L3 (138440262): cyclic AMP-responsive element-binding protein 3 [K09048]
- ATF6B (138425510): cyclic AMP-dependent transcription factor ATF-6 beta [K09049]
- BAG4 (138430954): BCL2-associated athanogene 4 [K09558]
- TRAF5 (138415753): TNF receptor-associated factor 5 [K09849]
- CEBPB (138417815): CCAAT/enhancer binding protein (C/EBP), beta [K10048]
- NOD2 (138419772): nucleotide-binding oligomerization domain-containing protein 2 [K10165]
- TNFAIP3 (138445356): tumor necrosis factor, alpha-induced protein 3 [K11859; EC 3.4.19.12]
- PTGS2 (138415729): prostaglandin-endoperoxide synthase 2 [K11987; EC 1.14.99.1]
- CXCL10 (138442662): C-X-C motif chemokine 10 [K12671]
- TAB3 (138930961): TAK1-binding protein 3 [K12793]
- 138414873: C-C motif chemokine 2 [K14624]
- PGAM5 (138422343): serine/threonine-protein phosphatase PGAM5 [K15637; EC 3.1.3.16]
- BIRC2 (138421078): baculoviral IAP repeat-containing protein 2/3 [K16060]
- BIRC3 (138421079): baculoviral IAP repeat-containing protein 2/3 [K16060]
- EDN1 (138425308): endothelin-1 [K16366]
- RPS6KA4 (138426708): ribosomal protein S6 kinase alpha-4 [K16510; EC 2.7.11.1]
- DAB2IP (138436641): disabled homolog 2-interacting protein [K19901]
- FRMD8 (138427031): FERM domain-containing protein 8 [K23972]

The pathway described above: TNF signaling pathway - Ovis canadensis (bighorn sheep)
KEGG pathway ocan04668
Class: Environmental Information Processing > Signal transduction

Tumor necrosis factor (TNF), as a critical cytokine, can induce a wide range of intracellular signal pathways including apoptosis and cell survival as well as inflammation and immunity. Activated TNF is assembled to a homotrimer and binds to its receptors (TNFR1, TNFR2) resulting in the trimerization of TNFR1 or TNFR2. TNFR1 is expressed by nearly all cells and is the major receptor for TNF (also called TNF-alpha). In contrast, TNFR2 is expressed in limited cells such as CD4 and CD8 T lymphocytes, endothelial cells, microglia, oligodendrocytes, neuron subtypes, cardiac myocytes, thymocytes and human mesenchymal stem cells. It is the receptor for both TNF and LTA (also called TNF-beta). Upon binding of the ligand, TNFR mediates the association of some adaptor proteins such as TRADD or TRAF2, which in turn initiate recruitment of signal transducers. TNFR1 signaling induces activation of many genes, primarily controlled by two distinct pathways, NF-kappa B pathway and the MAPK cascade, or apoptosis and necroptosis. TNFR2 signaling activates NF-kappa B pathway including PI3K-dependent NF-kappa B pathway and JNK pathway leading to survival.
